Nucleotide Metabolism in Devosia crocina IPL20
Subsystem of EMBL GEMs Devosia crocina IPL20, a genome-scale metabolic model of Devosia crocina IPL20. It holds 3 reactions and 3 genes.
The model file names no subsystems; reactions are grouped by the subsystem or pathway that their identifiers have in BiGG, VMH, KEGG or MetaCyc, so a group may be only a fragment of its pathway.

- AMP + Inorganic triphosphate <=> ADP + Diphosphate in the cytosol. Adenylate kinase (Inorganic triphosphate) (EC 2.7.4.3), encoded by WP_092423451.1.
- ATP + Ammonium + UTP => ADP + CTP + 2 H+ + Phosphate in the cytosol. CTP synthase  NH3 (EC 6.3.4.2), encoded by WP_092423322.1.
- H+ + H2O + 5-Methylcytosine <=> Ammonium + Thymine in the cytosol. 5-Methylcytosine aminohydrolase (EC 3.5.4.1), encoded by WP_092424932.1.

Genes: WP_092423451.1, WP_092423322.1, WP_092424932.1